Organism: Stenotrophomonas humi. Proteins placed by automatic annotation (unreviewed entries).

Other members. Genes: efp (ABB26_04335, A0A0R0CF18)

Pathway: polypeptide chain elongation (protein biosynthesis) in Stenotrophomonas humi.
